Pathway: Pentose and glucuronate interconversions - Mesitornis unicolor (brown roatelo)
KEGG pathway mui00040
Organism: Mesitornis unicolor (brown roatelo) (Eukaryotes > Animals > Birds > other Neoaves)
Derived from the reference map by orthology, which does not show that the pathway is active here.
Class: Metabolism > Carbohydrate metabolism

[Glucuronate pathway (uronate pathway) (module M00014, complete in this genome)]
1) UDP-glucose <=> UDP-glucuronate. UDP-glucose + H2O + 2 NAD+ <=> UDP-glucuronate + 2 NADH + 2 H+ (R00286, EC 1.1.1.22). Catalysed by UDPglucose 6-dehydrogenase: UGDH (104537369).
2) UDP-glucuronate <=> beta-D-Glucuronoside. UDP-glucuronate + ROH <=> UDP + beta-D-Glucuronoside (R01383, EC 2.4.1.17). Catalysed by glucuronosyltransferase: 104544272, 104547190, 104535820, 104547189.
3) beta-D-Glucuronoside => D-Glucuronate. H2O + beta-D-Glucuronoside <=> D-Glucuronate + Alcohol (R01478, EC 3.2.1.31). Catalysed by beta-glucuronidase: 104539837; klotho: KL (104546011).
4) D-Glucuronate <=> L-Gulonate. L-Gulonate + NADP+ <=> D-Glucuronate + NADPH + H+ (R01481, EC 1.1.1.2). Catalysed by alcohol dehydrogenase (NADP+): AKR1A1 (104534710).
5) L-Gulonate <=> 3-Dehydro-L-gulonate. L-Gulonate + NAD+ <=> 3-Dehydro-L-gulonate + NADH + H+ (R02640, EC 1.1.1.45). Catalysed by L-gulonate 3-dehydrogenase: CRYL1 (104547596).
6) 3-Dehydro-L-gulonate <=> L-Xylulose. Reaction R01905. No gene is listed for this step.
7) L-Xylulose <=> Xylitol. Xylitol + NADP+ <=> L-Xylulose + NADPH + H+ (R01904, EC 1.1.1.10). Catalysed by L-xylulose reductase: DCXR (104537330).
8) Xylitol <=> D-Xylulose. Xylitol + NAD+ <=> D-Xylulose + NADH + H+ (R01896, EC 1.1.1.14). Catalysed by L-iditol 2-dehydrogenase: SORD (104546888).
9) D-Xylulose <=> D-Xylulose 5-phosphate. ATP + D-Xylulose <=> ADP + D-Xylulose 5-phosphate (R01639, EC 2.7.1.17). Catalysed by xylulokinase: XYLB (104538209).

[Further reactions]
- D-Glucose 1-phosphate => UDP-glucose. UTP + D-Glucose 1-phosphate <=> Diphosphate + UDP-glucose (R00289, EC 2.7.7.9). Catalysed by UTP--glucose-1-phosphate uridylyltransferase: UGP2 (104534765).
- Xylitol <=> D-Xylose. Xylitol + NADP+ <=> D-Xylose + NADPH + H+ (R01431, EC 1.1.1.21). Catalysed by aldehyde reductase: AKR1E2 (104541147), 104547424, 104548230, 104548231, 104548232.
- D-Ribulose 5-phosphate <=> D-Xylulose 5-phosphate (R01529, EC 5.1.3.1). Catalysed by ribulose-phosphate 3-epimerase: RPE (104547995).
- D-Ribulose <=> D-Ribulose 5-phosphate. ATP + D-Ribulose <=> ADP + D-Ribulose 5-phosphate (R01526, EC 2.7.1.47). Catalysed by D-ribulokinase: FGGY (104541745).
- L-Arabitol <=> L-Arabinose. L-Arabitol + NAD+ <=> L-Arabinose + NADH + H+ (R01758, EC 1.1.1.21). Catalysed by aldehyde reductase: AKR1E2, 104547424, 104548230, 104548231, 104548232.
- L-Arabitol <=> L-Arabinose. L-Arabitol + NADP+ <=> L-Arabinose + NADPH + H+ (R01759, EC 1.1.1.21). Catalysed by aldehyde reductase: AKR1E2, 104547424, 104548230, 104548231, 104548232.
- D-Ribitol 5-phosphate <=> CDP-ribitol. CTP + D-Ribitol 5-phosphate <=> Diphosphate + CDP-ribitol (R02921, EC 2.7.7.40). Catalysed by D-ribitol-5-phosphate cytidylyltransferase: 104539921.

[Modules complete in this genome]
- Ascorbate biosynthesis, animals, glucose-1P => ascorbate (M00129)
- Glucuronate pathway (uronate pathway) (M00014)
